Organism: Sulfidibacter corallicola. Proteins placed by automatic annotation (unreviewed entries).

Sub-pathway: AMP from IMP
Step 1 of 2: adenylosuccinate synthase (EC 6.3.4.4). Genes: purA (J3U87_15325, A0A8A4TWF0)
  IMP + L-aspartate + GTP = N(6)-(1,2-dicarboxyethyl)-AMP + GDP + phosphate + 2 H(+) [RHEA:15753]
Step 2 of 2: adenylosuccinate lyase (EC 4.3.2.2). Genes: J3U87_21905 (A0A8A4TFD3)
  N(6)-(1,2-dicarboxyethyl)-AMP = fumarate + AMP [RHEA:16853]
  (2S)-2-[5-amino-1-(5-phospho-beta-D-ribosyl)imidazole-4-carboxamido]succinate = 5-amino-1-(5-phospho-beta-D-ribosyl)imidazole-4-carboxamide + fumarate [RHEA:23920]

Pathway: AMP biosynthesis via de novo pathway (purine metabolism) in Sulfidibacter corallicola.
